sulindac pharmacodynamics pathway
Heterocephalus glaber, Rat Genome Database Pathway Ontology annotations

The pathway of sulindac-target interaction and of the biochemical or physiological responses to drug. Sulindac is thought to interfere with prostaglandin synthesis.

Identifier: PW:0001801
Parent terms: is a sulindac drug pathway
Evidence codes: ISO sequence orthology

Genes annotated directly: ISO from SMPDB (18):
- Alox12b (arachidonate 12-lipoxygenase, 12R type)
- Ggt1 (gamma-glutamyltransferase 1)
- Gpx1 (glutathione peroxidase 1)
- Ptgis (prostaglandin I2 synthase)
- Ltc4s (leukotriene C4 synthase)
- Ephx2 (epoxide hydrolase 2)
- Alox5 (arachidonate 5-lipoxygenase)
- Ptgds (prostaglandin D2 synthase)
- Ptgs1 (prostaglandin-endoperoxide synthase 1)
- Ptgs2 (prostaglandin-endoperoxide synthase 2)
- Alox12 (arachidonate 12-lipoxygenase, 12S type)
- Cyp2u1 (cytochrome P450 family 2 subfamily U member 1)
- Lta4h (leukotriene A4 hydrolase)
- Prxl2b (peroxiredoxin like 2B)
- Cyp2e1 (cytochrome P450 family 2 subfamily E member 1)
- Tbxas1 (thromboxane A synthase 1)
- Jmjd7 (jumonji domain containing 7)
- Ptges (prostaglandin E synthase)
